Path2Models BMID000000142102: genome-scale metabolic model of Encephalitozoon hellem (strain ATCC 50504)
Generated automatically from KEGG and MetaCyc with the SuBliMinaL Toolbox for the Path2Models project (PMID 24180668). The file also holds 381 placeholder transport steps without genes, one for each metabolite, which are not listed.

The model has 234 reactions, 705 metabolites and 136 genes. Metabolites by compartment: intracellular 337, extracellular 335, biomass 33.
The model assigns no subsystems; reactions are grouped by the KEGG pathway of their KEGG reaction, so a group may be only a fragment of its pathway. Arrows are two-way because the pipeline did not curate directions.

Subsystems (reactions, genes):
- Purine metabolism: 29, 37
- Glycolysis / Gluconeogenesis: 28, 14
- Pyrimidine metabolism: 25, 42
- Aminoacyl-tRNA biosynthesis: 21, 21
- Glycerophospholipid metabolism: 15, 9
- Amino sugar and nucleotide sugar metabolism: 14, 7
- Pentose phosphate pathway: 13, 9
- Folate biosynthesis: 13, 5
- Pyruvate metabolism: 12, 5
- Methane metabolism: 11, 10
- Carbon fixation in photosynthetic organisms: 11, 8
- Glutathione metabolism: 11, 6
- One carbon pool by folate: 10, 6
- Terpenoid backbone biosynthesis: 9, 7
- Fructose and mannose metabolism: 8, 4
- Fatty acid elongation: 8, 4
- Starch and sucrose metabolism: 7, 5
- Galactose metabolism: 7, 3
- Fatty acid degradation: 7, 3
- Citrate cycle (TCA cycle): 5, 2
- Biosynthesis of unsaturated fatty acids: 5, 4
- Glycine, serine and threonine metabolism: 4, 3
- Tyrosine metabolism: 4, 1
- Inositol phosphate metabolism: 3, 4
- Carbon fixation pathways in prokaryotes: 3, 4
- Cyanoamino acid metabolism: 3, 3
- Valine, leucine and isoleucine degradation: 3, 4
- Butanoate metabolism: 3, 3
- Selenocompound metabolism: 3, 2
- Other types of O-glycan biosynthesis: 3, 2
- Glycosylphosphatidylinositol(GPI)-anchor biosynthesis: 3, 4
- alpha-Linolenic acid metabolism: 3, 1
- Pentose and glucuronate interconversions: 2, 2
- Fatty acid biosynthesis: 2, 3
- Glyoxylate and dicarboxylate metabolism: 2, 2
- Betalain biosynthesis: 2, 1
- Isoquinoline alkaloid biosynthesis: 2, 1
- Propanoate metabolism: 2, 1
- Nicotinate and nicotinamide metabolism: 2, 1
- Porphyrin and chlorophyll metabolism: 2, 2
- Glycerolipid metabolism: 2, 1
- Reactions with no subsystem: 2, 2
- Synthesis and degradation of ketone bodies: 1, 1
- Alanine, aspartate and glutamate metabolism: 1, 1
- Phosphonate and phosphinate metabolism: 1, 1
- Sphingolipid metabolism: 1, 2
- Arachidonic acid metabolism: 1, 1
- N-Glycan biosynthesis: 1, 1
- Pantothenate and CoA biosynthesis: 1, 1
- Streptomycin biosynthesis: 1, 1
- Butirosin and neomycin biosynthesis: 1, 1
- Biosynthesis of ansamycins: 1, 1

Biomass reaction BIOMASS_REACTION: glycine + L-tyrosine zwitterion + L-aspartate(1-) + L-lysinium(1+) + L-threonine zwitterion + L-isoleucine zwitterion + L-leucine zwitterion + L-valine zwitterion + L-argininium(1+) + L-asparagine zwitterion + glutamate(1-) + L-glutamine zwitterion + L-proline + L-histidine zwitterion + L-alanine zwitterion + L-serine + L-cysteine zwitterion + L-methionine zwitterion + L-phenylalanine + L-tryptophan zwitterion + AMP + GMP(3-) + CMP + UMP(2-) + dAMP + dGMP(2-) + dCMP(2-) + dTMP + glycogen + ATP => ADP + phosphate + biomass